Pathway: Pantothenate and CoA biosynthesis - Pelagibacterium halotolerans
KEGG pathway phl00770
Organism: Pelagibacterium halotolerans (Prokaryotes > Bacteria > Alphaproteobacteria > Pelagibacterium)
The steps and any description are KEGG's general ones. This genome's genes are matched to them by orthology.
Class: Metabolism > Metabolism of cofactors and vitamins

Coenzyme A biosynthesis, pantothenate => CoA (module M00120, complete in this genome):
(1) Pantothenate => D-4'-Phosphopantothenate. ATP + Pantothenate <=> ADP + D-4'-Phosphopantothenate (R03018, EC 2.7.1.33). Catalysed by type I pantothenate kinase: KKY_3353.
(2) D-4'-Phosphopantothenate => (R)-4'-Phosphopantothenoyl-L-cysteine. CTP + D-4'-Phosphopantothenate + L-Cysteine <=> CMP + Diphosphate + (R)-4'-Phosphopantothenoyl-L-cysteine (R04231, EC 6.3.2.5). Catalysed by phosphopantothenoylcysteine decarboxylase / phosphopantothenate---cysteine ligase: KKY_3425.
(3) (R)-4'-Phosphopantothenoyl-L-cysteine => Pantetheine 4'-phosphate. (R)-4'-Phosphopantothenoyl-L-cysteine <=> Pantetheine 4'-phosphate + CO2 (R03269, EC 4.1.1.36). Catalysed by phosphopantothenoylcysteine decarboxylase / phosphopantothenate---cysteine ligase: KKY_3425.
(4) Pantetheine 4'-phosphate <=> Dephospho-CoA. ATP + Pantetheine 4'-phosphate <=> Diphosphate + Dephospho-CoA (R03035, EC 2.7.7.3). Catalysed by pantetheine-phosphate adenylyltransferase: KKY_1447.
(5) Dephospho-CoA => CoA. ATP + Dephospho-CoA <=> ADP + CoA (R00130, EC 2.7.1.24). Catalysed by dephospho-CoA kinase: KKY_3334.

Pantothenate biosynthesis, valine/L-aspartate => pantothenate (module M00119, partly present):
(1) L-Valine <=> 3-Methyl-2-oxobutanoic acid. L-Valine + 2-Oxoglutarate <=> 3-Methyl-2-oxobutanoic acid + L-Glutamate (R01214, EC 2.6.1.42). Catalysed by branched-chain amino acid aminotransferase: KKY_2165.
(2) 3-Methyl-2-oxobutanoic acid => 2-Dehydropantoate. 5,10-Methylenetetrahydrofolate + 3-Methyl-2-oxobutanoic acid + H2O <=> Tetrahydrofolate + 2-Dehydropantoate (R01226, EC 2.1.2.11). Catalysed by 3-methyl-2-oxobutanoate hydroxymethyltransferase: KKY_1709.
(3) 2-Dehydropantoate <=> (R)-Pantoate. Reaction R02472. No gene is listed for this step.
(4) New starting compound: L-Aspartate => beta-Alanine. Reaction R00489. No gene is listed for this step.
(5) (R)-Pantoate + beta-Alanine => Pantothenate. ATP + (R)-Pantoate + beta-Alanine <=> AMP + Diphosphate + Pantothenate (R02473, EC 6.3.2.1). Catalysed by pantoate--beta-alanine ligase: KKY_1708.

Further reactions:
- 3-Aminopropanal => beta-Alanine. 3-Aminopropanal + NAD+ + H2O <=> beta-Alanine + NADH + H+ (R00904, EC 1.2.1.3). Catalysed by aldehyde dehydrogenase (NAD+): KKY_26.
- Pantetheine 4'-phosphate <=> Dephospho-CoA. Dephospho-CoA + H2O <=> Pantetheine 4'-phosphate + AMP (R03036, EC 3.6.1.9). Catalysed by nucleoside triphosphate diphosphatase: KKY_1402.
- CoA + Apo-[acyl-carrier protein] => Acyl-carrier protein + Adenosine 3',5'-bisphosphate. CoA + Apo-[acyl-carrier protein] <=> Adenosine 3',5'-bisphosphate + Acyl-carrier protein (R01625, EC 2.7.8.7). Catalysed by holo-[acyl-carrier protein] synthase: KKY_1103.
- Pyruvate => (S)-2-Acetolactate. (S)-2-Acetolactate + CO2 <=> 2 Pyruvate (R00226, EC 2.2.1.6). Catalysed by acetolactate synthase I/II/III large subunit: KKY_1086, KKY_1936, KKY_2635, KKY_3738, KKY_3758, KKY_3796; acetolactate synthase I/III small subunit: KKY_1935.
- (S)-2-Acetolactate => (R)-2,3-Dihydroxy-3-methylbutanoate. (R)-2,3-Dihydroxy-3-methylbutanoate + NADP+ <=> (S)-2-Acetolactate + NADPH + H+ (R04439, EC 1.1.1.86). Catalysed by ketol-acid reductoisomerase: KKY_1928.
- (R)-2,3-Dihydroxy-3-methylbutanoate => 3-Methyl-2-oxobutanoic acid. (R)-2,3-Dihydroxy-3-methylbutanoate <=> 3-Methyl-2-oxobutanoic acid + H2O (R04441, EC 4.2.1.9). Catalysed by dihydroxy-acid dehydratase: KKY_656.
- 5,6-Dihydrouracil => 3-Ureidopropionate. 5,6-Dihydrouracil + H2O <=> 3-Ureidopropionate (R02269, EC 3.5.2.2). Catalysed by dihydropyrimidinase: KKY_2260.
- 3-Ureidopropionate => beta-Alanine. 3-Ureidopropionate + H2O <=> beta-Alanine + CO2 + Ammonia (R00905, EC 3.5.1.6). Catalysed by beta-ureidopropionase / N-carbamoyl-L-amino-acid hydrolase: KKY_2262.
- Pantetheine => Pantetheine 4'-phosphate. ATP + Pantetheine <=> ADP + Pantetheine 4'-phosphate (R02971, EC 2.7.1.33). Catalysed by type I pantothenate kinase: KKY_3353.
- N-((R)-Pantothenoyl)-L-cysteine => (R)-4'-Phosphopantothenoyl-L-cysteine. ATP + N-((R)-Pantothenoyl)-L-cysteine <=> ADP + (R)-4'-Phosphopantothenoyl-L-cysteine (R04391, EC 2.7.1.33). Catalysed by type I pantothenate kinase: KKY_3353.

Modules complete in this genome:
- Valine/isoleucine biosynthesis, pyruvate => valine / 2-oxobutanoate => isoleucine (M00019)
- Coenzyme A biosynthesis, pantothenate => CoA (M00120)
